Organism: Homo sapiens

Components:
- MYH3 (Myosin-3, UniProt P11055)
- HIF1A (Hypoxia-inducible factor 1-alpha, UniProt Q16665)

hu.MAP: huMAP3_06057.1
Evidence: machine learning method evidence used in automatic assertion (ECO:0008004)

Complex: Predicted complex HIF1A-MYH3
Complex Portal accession: CPX-21795